One subsystem of EMBL GEMs Oceanobacillus timonensis Marseille P3532, a genome-scale metabolic model of Oceanobacillus timonensis Marseille P3532: 12 reactions and 15 genes.
The model file names no subsystems; reactions are grouped by the subsystem or pathway that their identifiers have in BiGG, VMH, KEGG or MetaCyc, so a group may be only a fragment of its pathway.

1. Alanyl aminopeptidase (cys-gly), EC 3.4.13.18
   Cys-Gly + H2O => L-Cysteine + Glycine  (cytosol)
   Genes: WP_080872727.1 or WP_080874304.1 or WP_080874948.1

2. Cysteine synthase  Thiosulfate, EC 2.5.1.47, 2.5.1.49, 4.2.99.8
   O-Acetyl-L-serine + Reduced thioredoxin + Thiosulfate <=> Acetate + L-Cysteine + H+ + Sulfite + Oxidized thioredoxin  (cytosol)
   Genes: WP_080871796.1

3. Cysteine Desulfhydrase, EC 4.4.1.8
   L-Cysteine + H2O => Hydrogen sulfide + Ammonium + Pyruvate  (cytosol)
   Genes: WP_080872268.1

4. Cysteine synthase, EC 2.5.1.65
   O-Acetyl-L-serine + Hydrogen sulfide => Acetate + L-Cysteine + H+  (cytosol)
   Genes: WP_080871796.1 or WP_080872263.1 or WP_080874536.1

5. Cysteine desulfurase
   L-Cysteine => L-Alanine + Sulfur  (cytosol)
   Genes: WP_080874948.1

6. Cysteine synthase, EC 2.5.1.47, 2.5.1.65
   O-Acetyl-L-serine + Hydrogen sulfide => Acetate + L-Cysteine  (cytosol)
   Genes: WP_080871796.1

7. Sulfate adenyltransferase, EC 2.7.7.4
   ATP + GTP + H2O + Sulfate => Adenosine 5'-phosphosulfate + GDP + Phosphate + Diphosphate  (cytosol)
   Genes: WP_080876142.1

8. Adenylyl-sulfate kinase, EC 2.7.1.25
   Adenosine 5'-phosphosulfate + ATP => ADP + H+ + 3'-Phosphoadenylyl sulfate  (cytosol)
   Genes: WP_080875147.1

9. Phosphoadenylyl-sulfate reductase (thioredoxin), EC 1.8.4.8
   3'-Phosphoadenylyl sulfate + Reduced thioredoxin => 2 H+ + Adenosine 3',5'-bisphosphate + Sulfite + Oxidized thioredoxin  (cytosol)
   Genes: WP_080874335.1 or WP_080875150.1

10. 3',5'-bisphosphate nucleotidase, EC 3.1.3.7
   H2O + Adenosine 3',5'-bisphosphate => AMP + Phosphate  (cytosol)

11. Serine O-acetyltransferase, EC 2.3.1.30
   Acetyl-CoA + L-Serine <=> O-Acetyl-L-serine + CoA  (cytosol)
   Genes: WP_080874992.1 or WP_080876160.1

12. O-acetyl-L-serine sulfhydrylase, EC 2.5.1.47
   O-Acetyl-L-serine + Thiosulfate => Acetate + S-Sulfo-L-cysteine  (cytosol)
   Genes: WP_080871796.1 or WP_080874152.1 or WP_080874758.1

Genes: WP_080875147.1, WP_080871796.1, WP_080872727.1, WP_080874304.1, WP_080874948.1, WP_080872268.1, WP_080872263.1, WP_080874536.1, WP_080874335.1, WP_080875150.1, WP_080876142.1, WP_080874992.1, WP_080876160.1, WP_080874152.1, WP_080874758.1

Subsystem: Cysteine Metabolism